Organism: Zea mays
Source: MapMan bin assignment (PLAZA 5.0)

Ligase (2):
LOC100275233, LOC103640907

Ligase (3):
LOC103635898 LOC100284312 LOC100279212

Ligase (3):
LOC100273774, LOC100275420, LOC100384866

Ligase (3):
LOC103647355, LOC103634773, LOC103645798

Ligase (3):
LOC100273907, LOC100280510, LOC103645723

Ligase (5):
LOC103632740, LOC103631953, LOC100282083, LOC103654058, LOC103639438

Ligase (2):
- LOC100280209 (uncharacterized LOC100280209)
- LOC100194290 (Phenylalanine--tRNA ligase chloroplastic/mitochondrial)

Ligase heterodimer (2):
- LOC100194117 (uncharacterized LOC100194117)
- LOC100280512 (uncharacterized LOC100280512)

Ligase (3):
LOC100272402 LOC103648437 LOC100283555

Ligase (3):
- LOC100272738 (seryl-tRNA synthetase)
- LOC541989 (seryl-tRNA synthetase 1)
- LOC542538 (seryl-tRNA synthetase)

Ligase (3):
LOC103626016 LOC103643444 LOC109940924

Ligase (2):
LOC100273441 LOC100281742

Ligase (2):
- LOC100272291 (uncharacterized LOC100272291)
- LOC100282419 (uncharacterized LOC100282419)

Ligase (3):
LOC100273682 LOC100282315 LOC100282839

Ligase (3):
LOC100194398, LOC100383209, Zm00001eb415220

Ligase (5):
- LOC100217176 (uncharacterized LOC100217176)
- LOC100281485 (uncharacterized LOC100281485)
- LOC103633183 (asparagine--tRNA ligase, chloroplastic/mitochondrial)
- Zm00001eb120130
- Zm00001eb428260

Ligase (3):
- LOC100279253 (Aspartate--tRNA ligase 2 cytoplasmic)
- LOC100283444 (Aspartate--tRNA ligase 2 cytoplasmic)
- LOC100382529 (uncharacterized LOC100382529)

Ligase (5):
LOC100192902 LOC100193566 LOC100280495 LOC103644288 Zm00001eb430980

Ligase (2):
- LOC100285944 (glutaminyl-tRNA synthetase)
- LOC100280365 (Glutamine--tRNA ligase cytoplasmic)

Ligase (4):
- LOC100383320 (Glutamate--tRNA ligase cytoplasmic)
- LOC100383787 (Glutamate--tRNA ligase chloroplastic/mitochondrial)
- LOC100281059 (glutamyl-tRNA synthetase, cytoplasmic)
- LOC103654929 (glutamate--tRNA ligase, chloroplastic/mitochondrial)

Amidotransferase complex (3):
LOC100274537 LOC100280064 LOC100381695

Ligase (4):
- LOC100383520 (Glycine--tRNA ligase mitochondrial 1)
- LOC103638191 (glycine--tRNA ligase, chloroplastic/mitochondrial 2)
- LOC103643028 (glycine--tRNA ligase, mitochondrial 1)
- LOC113687172 (glycine--tRNA ligase, mitochondrial)

MapMan bin: Protein biosynthesis > aminoacyl-tRNA synthetase activities
Identifier: 17.2
Parent bin: Protein biosynthesis
Child terms with annotated genes: Protein biosynthesis > aminoacyl-tRNA synthetase activities > alanine-tRNA ligase (2); Protein biosynthesis > aminoacyl-tRNA synthetase activities > histidine-tRNA ligase (3); Protein biosynthesis > aminoacyl-tRNA synthetase activities > isoleucine-tRNA ligase (3); Protein biosynthesis > aminoacyl-tRNA synthetase activities > leucine-tRNA ligase (3); Protein biosynthesis > aminoacyl-tRNA synthetase activities > lysine-tRNA ligase (3); Protein biosynthesis > aminoacyl-tRNA synthetase activities > methionine-tRNA ligase (5); Protein biosynthesis > aminoacyl-tRNA synthetase activities > phenylalanine-tRNA ligase (2); Protein biosynthesis > aminoacyl-tRNA synthetase activities > phenylalanine-tRNA ligase heterodimer (2); Protein biosynthesis > aminoacyl-tRNA synthetase activities > proline-tRNA ligase (3); Protein biosynthesis > aminoacyl-tRNA synthetase activities > serine-tRNA ligase (3); Protein biosynthesis > aminoacyl-tRNA synthetase activities > threonine-tRNA ligase (3); Protein biosynthesis > aminoacyl-tRNA synthetase activities > arginine-tRNA ligase (2); Protein biosynthesis > aminoacyl-tRNA synthetase activities > tryptophan-tRNA ligase (2); Protein biosynthesis > aminoacyl-tRNA synthetase activities > tyrosine-tRNA ligase (3); Protein biosynthesis > aminoacyl-tRNA synthetase activities > valine-tRNA ligase (3); Protein biosynthesis > aminoacyl-tRNA synthetase activities > asparagine-tRNA ligase (5); Protein biosynthesis > aminoacyl-tRNA synthetase activities > aspartate-tRNA ligase (3); Protein biosynthesis > aminoacyl-tRNA synthetase activities > cysteine-tRNA ligase (5); Protein biosynthesis > aminoacyl-tRNA synthetase activities > glutamine-tRNA ligase (2); Protein biosynthesis > aminoacyl-tRNA synthetase activities > glutamate-tRNA ligase (4); Protein biosynthesis > aminoacyl-tRNA synthetase activities > glutamyl-tRNA-dependent amidotransferase complex (3); Protein biosynthesis > aminoacyl-tRNA synthetase activities > glycine-tRNA ligase (4)
